Clusters of the STRING functional association network
Organism: Erythranthe guttata

Mixed, incl. Fatty acid beta-oxidation, and Beta oxidation of butanoyl-CoA to acetyl-CoA: A0A022PN36, A0A022PT42, A0A022PTR4, A0A022PUL5, A0A022PWV0, A0A022PYA8, A0A022PZH6, A0A022Q3H7, A0A022Q5S6, A0A022QB27, A0A022QDW5, A0A022QGW9, A0A022QHW0, A0A022QK06, A0A022QK48, A0A022QK92, A0A022QKU7, A0A022QL07, A0A022QPC7, A0A022QPK2, A0A022QQ05, A0A022QQ13, A0A022QQE0, A0A022QRB0, A0A022QUS5, A0A022QVH6, A0A022QXB0, A0A022QXD0, A0A022QYH8, A0A022R029, A0A022R7S1, A0A022RB45, A0A022RBD0, A0A022RBN3, A0A022RC71, A0A022RF67, A0A022RG55, A0A022RM14, A0A022RNM0, A0A022RP16, A0A022RPJ4, A0A022RQL0, A0A022RU35, A0A022RY93, A0A022RZM7, A0A022S0M9, A0A022S2N6, A0A022S2S9
Mixed, incl. Fatty acid beta-oxidation, and Beta oxidation of butanoyl-CoA to acetyl-CoA: A0A022PN36, A0A022PT42, A0A022PTR4, A0A022PUL5, A0A022PWV0, A0A022PYA8, A0A022PZH6, A0A022Q3H7, A0A022Q5S6, A0A022QB27, A0A022QDW5, A0A022QGW9, A0A022QHW0, A0A022QK06, A0A022QK48, A0A022QK92, A0A022QL07, A0A022QPC7, A0A022QPK2, A0A022QQ13, A0A022QQE0, A0A022QRB0, A0A022QXB0, A0A022QXD0, A0A022QYH8, A0A022R029, A0A022RBD0, A0A022RBN3, A0A022RC71, A0A022RF67, A0A022RG55, A0A022RM14, A0A022RP16, A0A022RPJ4, A0A022RQL0, A0A022RU35, A0A022RY93, A0A022RZM7, A0A022S0M9, A0A022S2N6, A0A022S2S9
Fatty acid beta-oxidation, and Beta oxidation of butanoyl-CoA to acetyl-CoA: A0A022PN36, A0A022PT42, A0A022PTR4, A0A022PWV0, A0A022PYA8, A0A022PZH6, A0A022Q3H7, A0A022Q5S6, A0A022QB27, A0A022QDW5, A0A022QGW9, A0A022QHW0, A0A022QK48, A0A022QL07, A0A022QPC7, A0A022QPK2, A0A022QQ13, A0A022QQE0, A0A022QRB0, A0A022QXB0, A0A022QYH8, A0A022R029, A0A022RBD0, A0A022RBN3, A0A022RC71, A0A022RF67, A0A022RG55, A0A022RP16, A0A022RPJ4, A0A022RQL0, A0A022RU35, A0A022RY93, A0A022RZM7, A0A022S0M9, A0A022S2N6, A0A022S2S9
Fatty acid beta-oxidation, and Beta oxidation of butanoyl-CoA to acetyl-CoA: A0A022PN36, A0A022PT42, A0A022PWV0, A0A022PYA8, A0A022PZH6, A0A022Q3H7, A0A022Q5S6, A0A022QDW5, A0A022QHW0, A0A022QK48, A0A022QL07, A0A022QPC7, A0A022QPK2, A0A022QQ13, A0A022QQE0, A0A022QRB0, A0A022QYH8, A0A022R029, A0A022RBD0, A0A022RBN3, A0A022RF67, A0A022RG55, A0A022RP16, A0A022RPJ4, A0A022RQL0, A0A022RU35, A0A022RY93, A0A022RZM7, A0A022S0M9, A0A022S2N6, A0A022S2S9
Fatty acid beta-oxidation, and Beta oxidation of butanoyl-CoA to acetyl-CoA: A0A022PN36, A0A022PT42, A0A022PWV0, A0A022PYA8, A0A022Q3H7, A0A022Q5S6, A0A022QDW5, A0A022QHW0, A0A022QK48, A0A022QQ13, A0A022QQE0, A0A022QRB0, A0A022QYH8, A0A022R029, A0A022RBN3, A0A022RF67, A0A022RG55, A0A022RP16, A0A022RPJ4, A0A022RQL0, A0A022RU35, A0A022RY93, A0A022RZM7, A0A022S0M9, A0A022S2N6, A0A022S2S9
Fatty acid beta-oxidation, and Leucine catabolic process: A0A022PN36, A0A022PWV0, A0A022Q3H7, A0A022Q5S6, A0A022QDW5, A0A022QK48, A0A022QQ13, A0A022QQE0, A0A022QRB0, A0A022QYH8, A0A022R029, A0A022RBN3, A0A022RG55, A0A022RP16, A0A022RPJ4, A0A022RQL0, A0A022RY93, A0A022RZM7, A0A022S0M9, A0A022S2N6, A0A022S2S9
Acyl-CoA dehydrogenase/oxidase C-terminal, and 3-hydroxyacyl-CoA dehydrogenase, conserved site: A0A022Q5S6, A0A022QQ13, A0A022R029, A0A022RBN3, A0A022RG55, A0A022RPJ4, A0A022RQL0, A0A022RY93, A0A022RZM7, A0A022S2N6, A0A022S2S9
3-hydroxyacyl-CoA dehydrogenase, conserved site, and C-acetyltransferase activity: A0A022QQ13, A0A022RPJ4, A0A022RQL0, A0A022RY93, A0A022S2N6
Acyl-CoA oxidase, and 3-hydroxyacyl-CoA dehydrogenase activity: A0A022PN36, A0A022PWV0, A0A022Q3H7, A0A022QRB0, A0A022QYH8, A0A022RP16
Valine catabolic process, and Malonate-semialdehyde dehydrogenase (acetylating) activity: A0A022PPY5, A0A022PRI6, A0A022PTJ2, A0A022PVW9, A0A022Q4D7, A0A022Q4Y8, A0A022Q540, A0A022QH27, A0A022QI36, A0A022QNN9, A0A022QWC1, A0A022QWI8, A0A022QWQ3, A0A022QX84, A0A022R222, A0A022RRA0, A0A022RUE4, A0A022RVD5, A0A022S296
Valine catabolic process: A0A022PPY5, A0A022PTJ2, A0A022PVW9, A0A022Q4D7, A0A022Q4Y8, A0A022QH27, A0A022QI36, A0A022QNN9, A0A022QWI8, A0A022QX84, A0A022R222, A0A022RRA0
Valine catabolic process: A0A022PTJ2, A0A022Q4Y8, A0A022QH27, A0A022R222, A0A022RRA0
Mixed, incl. 3-chloroallyl aldehyde dehydrogenase activity, and Malonate-semialdehyde dehydrogenase (acetylating) activity: A0A022PRI6, A0A022QWC1, A0A022QWQ3, A0A022RUE4, A0A022S296
Gamma-aminobutyric acid metabolic process, and 3-hydroxyisobutyrate dehydrogenase-related, conserved site: A0A022QM88, A0A022QVC7, A0A022RNW7, A0A022RV57, A0A022S0K4, A0A022S2E0
Mixed, incl. Class A/1 (Rhodopsin-like receptors), and Matrin/U1-C-like, C2H2-type zinc finger: A0A022Q0T7, A0A022QL72, A0A022RG44, A0A022RLF0, A0A022S340
Mixed, incl. Fatty acid biosynthesis, and Phosphopantetheine binding: A0A022PPU4, A0A022PRX0, A0A022PSL3, A0A022PWK3, A0A022PX23, A0A022PXD0, A0A022PY02, A0A022PYB5, A0A022Q2D3, A0A022Q4Q0, A0A022Q9U7, A0A022QAX5, A0A022QDB0, A0A022QEC8, A0A022QFR9, A0A022QHH8, A0A022QIQ7, A0A022QK27, A0A022QPX7, A0A022QWL7, A0A022QWM8, A0A022R0X2, A0A022R4A0, A0A022R4K1, A0A022R4X0, A0A022R693, A0A022RAB2, A0A022RHX3, A0A022RM00, A0A022RN77, A0A022RP76, A0A022RQF8, A0A022RQK5, A0A022RRI8, A0A022RRY6, A0A022RTX4, A0A022RV03, A0A022RV59, A0A022RXE3, A0A022S010, A0A022S016, A0A022S0L2, A0A022S341
Mixed, incl. Biotin metabolism, and Phosphopantetheine binding: A0A022PRX0, A0A022PWK3, A0A022PX23, A0A022PXD0, A0A022PY02, A0A022PYB5, A0A022Q2D3, A0A022Q9U7, A0A022QAX5, A0A022QDB0, A0A022QEC8, A0A022QFR9, A0A022QHH8, A0A022QIQ7, A0A022QK27, A0A022QPX7, A0A022QWL7, A0A022R4A0, A0A022R4K1, A0A022R4X0, A0A022R693, A0A022RAB2, A0A022RHX3, A0A022RM00, A0A022RN77, A0A022RP76, A0A022RQF8, A0A022RQK5, A0A022RRY6, A0A022RTX4, A0A022RV03, A0A022RV59, A0A022RXE3, A0A022S010, A0A022S016, A0A022S0L2, A0A022S341
Biotin metabolism, and Phosphopantetheine binding: A0A022PRX0, A0A022PWK3, A0A022PX23, A0A022PXD0, A0A022PY02, A0A022Q2D3, A0A022Q9U7, A0A022QAX5, A0A022QDB0, A0A022QEC8, A0A022QFR9, A0A022QIQ7, A0A022QK27, A0A022QWL7, A0A022R693, A0A022RAB2, A0A022RHX3, A0A022RM00, A0A022RN77, A0A022RP76, A0A022RQF8, A0A022RQK5, A0A022RRY6, A0A022RTX4, A0A022RV03, A0A022RV59, A0A022RXE3, A0A022S010, A0A022S016, A0A022S0L2, A0A022S341
3-oxoacyl-[acyl-carrier-protein] synthase activity, and Enoyl-[acyl-carrier-protein] reductase activity: A0A022PRX0, A0A022PWK3, A0A022PXD0, A0A022PY02, A0A022Q2D3, A0A022Q9U7, A0A022QAX5, A0A022QEC8, A0A022QIQ7, A0A022QK27, A0A022RHX3, A0A022RM00, A0A022RRY6, A0A022RTX4, A0A022S0L2, A0A022S341
3-oxoacyl-[acyl-carrier-protein] synthase activity, and Biotin metabolism: A0A022PRX0, A0A022PY02, A0A022Q2D3, A0A022QEC8, A0A022QIQ7, A0A022QK27, A0A022RHX3, A0A022RM00, A0A022RRY6, A0A022RTX4, A0A022S341
3-oxoacyl-[acyl-carrier-protein] synthase activity, and MaoC like domain: A0A022PRX0, A0A022RHX3, A0A022RRY6, A0A022RTX4, A0A022S341
Phosphopantetheine binding, and Chalcone/stilbene synthase, C-terminal: A0A022PX23, A0A022QDB0, A0A022QWL7, A0A022R693, A0A022RAB2, A0A022RN77, A0A022RP76, A0A022RQF8, A0A022RQK5, A0A022RV03, A0A022RXE3, A0A022S010, A0A022S016
Mixed, incl. Chalcone/stilbene synthase, C-terminal, and Phosphopantetheine binding: A0A022QDB0, A0A022RAB2, A0A022RN77, A0A022RQF8, A0A022RV03, A0A022RXE3, A0A022S010
Zinc-binding dehydrogenase: A0A022PZC1, A0A022QXG6, A0A022RGU8, A0A022RJM0, A0A022RY62
Mixed, incl. Oxidoreductase Oye-like, and Ferredoxin [2Fe-2S], plant: A0A022PRY3, A0A022PT06, A0A022PTG6, A0A022PV35, A0A022PY21, A0A022PZ75, A0A022Q696, A0A022Q753, A0A022Q873, A0A022QB18, A0A022QCG2, A0A022QFH4, A0A022QG22, A0A022QI11, A0A022QLR1, A0A022QTR3, A0A022QW84, A0A022QWX1, A0A022QXL9, A0A022QYQ5, A0A022QZD3, A0A022R2Z5, A0A022R300, A0A022R305, A0A022R3C3, A0A022R461, A0A022R467, A0A022R4V0, A0A022R4V4, A0A022R5H2, A0A022R5U5, A0A022R5U9, A0A022R7S6, A0A022R7Z8, A0A022R824, A0A022RER3, A0A022RGW5, A0A022RRZ7, A0A022S036, A0A022S079, A0A022S0K3
Mixed, incl. Oxidoreductase Oye-like, and Ferredoxin [2Fe-2S], plant: A0A022PRY3, A0A022PT06, A0A022PTG6, A0A022PV35, A0A022PY21, A0A022PZ75, A0A022Q696, A0A022Q753, A0A022Q873, A0A022QB18, A0A022QCG2, A0A022QFH4, A0A022QG22, A0A022QI11, A0A022QLR1, A0A022QW84, A0A022QXL9, A0A022QYQ5, A0A022QZD3, A0A022R2Z5, A0A022R3C3, A0A022R461, A0A022R4V0, A0A022R4V4, A0A022R5H2, A0A022R5U5, A0A022R5U9, A0A022R7S6, A0A022R7Z8, A0A022R824, A0A022RER3, A0A022RGW5, A0A022S036, A0A022S079, A0A022S0K3
Mixed, incl. Ferredoxin [2Fe-2S], plant, and Oxidoreductase Oye-like: A0A022PRY3, A0A022PT06, A0A022PTG6, A0A022PV35, A0A022PY21, A0A022PZ75, A0A022Q753, A0A022Q873, A0A022QB18, A0A022QFH4, A0A022QG22, A0A022QI11, A0A022QLR1, A0A022QW84, A0A022QYQ5, A0A022QZD3, A0A022R2Z5, A0A022R3C3, A0A022R4V0, A0A022R4V4, A0A022R5H2, A0A022R5U5, A0A022R5U9, A0A022R7S6, A0A022R824, A0A022RER3, A0A022RGW5, A0A022S079, A0A022S0K3
Mixed, incl. Ferredoxin [2Fe-2S], plant, and Ferredoxin--NADP reductase: A0A022PT06, A0A022PV35, A0A022PY21, A0A022PZ75, A0A022Q753, A0A022Q873, A0A022QFH4, A0A022QG22, A0A022QLR1, A0A022QW84, A0A022QZD3, A0A022R3C3, A0A022R5H2, A0A022R7S6, A0A022R824, A0A022RGW5, A0A022S079, A0A022S0K3
Ferredoxin [2Fe-2S], plant, and Ferredoxin--NADP reductase: A0A022PT06, A0A022PY21, A0A022Q873, A0A022QFH4, A0A022QG22, A0A022QW84, A0A022QZD3, A0A022R3C3, A0A022R5H2, A0A022R7S6, A0A022RGW5, A0A022S079, A0A022S0K3
Ferredoxin [2Fe-2S], plant, and Monodehydroascorbate reductase (NADH) activity: A0A022PT06, A0A022Q873, A0A022QG22, A0A022R3C3, A0A022RGW5, A0A022S079, A0A022S0K3
S100/Calcium binding protein 7/8-like, conserved site, and Oxidoreductase Oye-like: A0A022PRY3, A0A022PTG6, A0A022QB18, A0A022QYQ5, A0A022RER3
Mixed, incl. Biosynthesis of maresins, and Choline metabolic process: A0A022PR27, A0A022PRQ1, A0A022PVT3, A0A022PWU7, A0A022PZ08, A0A022Q0M0, A0A022Q1M8, A0A022Q433, A0A022QAZ2, A0A022QBR4, A0A022QC95, A0A022QCR2, A0A022QJH0, A0A022QKJ8, A0A022QMJ2, A0A022QPL7, A0A022QT52, A0A022QXA0, A0A022QXJ6, A0A022R081, A0A022RD94, A0A022RDK1, A0A022RJE8, A0A022RPF1, A0A022RQ61, A0A022RQN7, A0A022RRW5, A0A022RTE5, A0A022RVA9, A0A022RW67, A0A022S0V9, A0A022S1U9, A0A022S3B3, A0A022S3L9, A0A022S439
Mixed, incl. Choline metabolic process, and Biosynthesis of maresins: A0A022PR27, A0A022PRQ1, A0A022PVT3, A0A022PWU7, A0A022PZ08, A0A022Q433, A0A022QAZ2, A0A022QBR4, A0A022QCR2, A0A022QJH0, A0A022QKJ8, A0A022QMJ2, A0A022QPL7, A0A022QT52, A0A022QXA0, A0A022QXJ6, A0A022R081, A0A022RD94, A0A022RDK1, A0A022RJE8, A0A022RPF1, A0A022RQ61, A0A022RQN7, A0A022RRW5, A0A022RTE5, A0A022S0V9, A0A022S1U9, A0A022S3B3, A0A022S3L9, A0A022S439
Mixed, incl. Choline metabolic process, and Hydrolase activity, acting on acid carbon-carbon bonds: A0A022PR27, A0A022PRQ1, A0A022PVT3, A0A022PZ08, A0A022Q433, A0A022QAZ2, A0A022QBR4, A0A022QCR2, A0A022QJH0, A0A022QKJ8, A0A022QMJ2, A0A022QPL7, A0A022QT52, A0A022QXA0, A0A022R081, A0A022RD94, A0A022RDK1, A0A022RJE8, A0A022RPF1, A0A022RQ61, A0A022RQN7, A0A022RTE5, A0A022S0V9, A0A022S3L9, A0A022S439
Mixed, incl. Hydrolase activity, acting on acid carbon-carbon bonds, and Pheophytinase, chloroplastic: A0A022PVT3, A0A022PZ08, A0A022Q433, A0A022QJH0, A0A022QMJ2, A0A022QT52, A0A022QXA0, A0A022RD94, A0A022RPF1, A0A022RQN7, A0A022RTE5, A0A022S0V9
Mixed, incl. Hydrolase activity, acting on acid carbon-carbon bonds, and Quinone oxidoreductase/zeta-crystallin, conserved site: A0A022PVT3, A0A022QJH0, A0A022QMJ2, A0A022QT52, A0A022QXA0, A0A022RD94, A0A022S0V9
Choline metabolic process, and GMC oxidoreductase: A0A022PR27, A0A022PRQ1, A0A022QAZ2, A0A022QBR4, A0A022QCR2, A0A022QPL7, A0A022R081, A0A022RDK1, A0A022RJE8, A0A022S3L9, A0A022S439
Choline metabolic process, and Choline catabolism: A0A022PRQ1, A0A022QCR2, A0A022QPL7, A0A022RDK1, A0A022S3L9
Mixed, incl. Ethanol oxidation, and KR domain: A0A022PNW7, A0A022PQQ0, A0A022PR62, A0A022PRU7, A0A022PSV0, A0A022PV63, A0A022PVM5, A0A022PWW6, A0A022PXD2, A0A022PXL9, A0A022PXM2, A0A022PZN7, A0A022Q2V7, A0A022Q5D2, A0A022Q5U0, A0A022Q672, A0A022Q707, A0A022Q8A7, A0A022Q8J9, A0A022Q9B0, A0A022QBV7, A0A022QCX6, A0A022QDG7, A0A022QGK7, A0A022QH57, A0A022QIR7, A0A022QL19, A0A022QU71, A0A022QZU3, A0A022R1G6, A0A022R2M4, A0A022R2T2, A0A022R3X5, A0A022R4X7, A0A022R5V4, A0A022R7F5, A0A022R7Z9, A0A022R9Y1, A0A022RE68, A0A022REY9, A0A022RH48, A0A022RHS7, A0A022RIA7, A0A022RJZ7, A0A022RK87, A0A022RN19, A0A022RNC1, A0A022RPI2, A0A022RS26, A0A022RS58, A0A022RWE3, A0A022S096, A0A022S0G1, A0A022S287
Mixed, incl. Ethanol oxidation, and KR domain: A0A022PNW7, A0A022PQQ0, A0A022PR62, A0A022PRU7, A0A022PSV0, A0A022PV63, A0A022PVM5, A0A022PWW6, A0A022PXD2, A0A022PXL9, A0A022PXM2, A0A022PZN7, A0A022Q2V7, A0A022Q5D2, A0A022Q5U0, A0A022Q707, A0A022Q8A7, A0A022Q8J9, A0A022Q9B0, A0A022QBV7, A0A022QCX6, A0A022QDG7, A0A022QGK7, A0A022QH57, A0A022QIR7, A0A022QL19, A0A022QU71, A0A022QZU3, A0A022R1G6, A0A022R2M4, A0A022R2T2, A0A022R3X5, A0A022R4X7, A0A022R5V4, A0A022R7F5, A0A022R7Z9, A0A022R9Y1, A0A022RE68, A0A022REY9, A0A022RHS7, A0A022RN19, A0A022RNC1, A0A022RPI2, A0A022RS26, A0A022RS58, A0A022RWE3, A0A022S096, A0A022S0G1, A0A022S287
